Glycine biosynthesis in Hymenobacter ginkgonis

Class: Amino-acid biosynthesis. Proteins placed by automatic annotation (unreviewed entries).

Sub-pathway: glycine from L-serine
Step 1 of 1: glycine hydroxymethyltransferase (EC 2.1.2.1). Genes: glyA (GO988_06150, A0A7K1TBX3)
  (6R)-5,10-methylene-5,6,7,8-tetrahydrofolate + glycine + H2O = (6S)-5,6,7,8-tetrahydrofolate + L-serine [RHEA:15481]
